MapMan bin: Cell division > cell cycle organisation > chromosome segregation > centromere assembly and maintenance > histone H3 variant (CENH3)
Species: Physcomitrium patens
Database: MapMan bin assignment (MapMan store resource 542)
Identifier: 13.2.3.2.3
Parent bin: Cell division > cell cycle organisation > chromosome segregation > centromere assembly and maintenance

Genes assigned to this bin (1):
- pp3c1_20640v3.1
